N(7)-methylguanine-tRNA biosynthesis in Thiorhodococcus drewsii AZ1

Class: tRNA modification. Proteins placed by automatic annotation (unreviewed entries).

Member: tRNA (guanine(46)-N(7))-methyltransferase (EC 2.1.1.33). Genes: trmB (ThidrDRAFT_3444, G2E581)
  guanosine(46) in tRNA + S-adenosyl-L-methionine = N(7)-methylguanosine(46) in tRNA + S-adenosyl-L-homocysteine [RHEA:42708]
